# Chloroalkane and chloroalkene degradation - Streptomyces tendae
KEGG pathway stee00625
Organism: Streptomyces tendae (Prokaryotes > Bacteria > Actinomycetota > Streptomyces)
Projected from a reference pathway through KEGG orthologs, so not all of it need apply to this organism.
Only part of this genome's gene assignments is listed here.
Class: Metabolism > Xenobiotics biodegradation and metabolism

Reactions
  Chloroacetaldehyde => Chloroacetic acid. Chloroacetaldehyde + NAD+ + H2O <=> Chloroacetic acid + NADH + H+ (R05286, EC 1.2.1.3). Catalysed by aldehyde dehydrogenase (NAD+): F3L20_01750, F3L20_04395, F3L20_09300, F3L20_32185, F3L20_33550.
  trans-3-Chloro-2-propene-1-ol => trans-3-Chloroallyl aldehyde. trans-3-Chloro-2-propene-1-ol + NAD+ <=> trans-3-Chloroallyl aldehyde + NADH + H+ (R05233, EC 1.1.1.1). Catalysed by S-(hydroxymethyl)glutathione dehydrogenase / alcohol dehydrogenase: F3L20_09305; alcohol dehydrogenase, propanol-preferring: F3L20_31915.
  trans-3-Chloroallyl aldehyde => trans-3-Chloroacrylic acid. trans-3-Chloroallyl aldehyde + H2O <=> trans-3-Chloroacrylic acid + 2 H+ (R05237, EC 1.2.1.3). Catalysed by aldehyde dehydrogenase (NAD+): F3L20_01750, F3L20_04395, F3L20_09300, F3L20_32185, F3L20_33550.
  cis-3-Chloro-2-propene-1-ol => cis-3-Chloroallyl aldehyde. cis-3-Chloro-2-propene-1-ol + NAD+ <=> cis-3-Chloroallyl aldehyde + NADH + H+ (R05234, EC 1.1.1.1). Catalysed by S-(hydroxymethyl)glutathione dehydrogenase / alcohol dehydrogenase: F3L20_09305; alcohol dehydrogenase, propanol-preferring: F3L20_31915.
  cis-3-Chloroallyl aldehyde => cis-3-Chloroacrylic acid. cis-3-Chloroallyl aldehyde + H2O <=> cis-3-Chloroacrylic acid + 2 H+ (R05238, EC 1.2.1.3). Catalysed by aldehyde dehydrogenase (NAD+): F3L20_01750, F3L20_04395, F3L20_09300, F3L20_32185, F3L20_33550.
